MapMan bin: Phytohormone action > strigolactone > biosynthesis > monooxygenase (MAX1)
Species: Schrenkiella parvula
Database: MapMan bin assignment (PLAZA 5.0)
Identifier: 11.9.1.4
Parent bin: Phytohormone action > strigolactone > biosynthesis

Genes assigned to this bin (1):
- Sp4g06200
